Monobactam biosynthesis - Neorhizobium galegae bv. officinalis bv. officinalis HAMBI 1141
KEGG pathway ngl00261
Organism: Neorhizobium galegae bv. officinalis bv. officinalis HAMBI 1141 (Prokaryotes > Bacteria > Alphaproteobacteria > Neorhizobium)
The steps and any description are KEGG's general ones. This genome's genes are matched to them by orthology.
Class: Metabolism > Biosynthesis of other secondary metabolites

Monobactams are beta-lactam antibiotics containing a monocyclic beta-lactam nucleus, which is structurally different from penicillin and cephalosporin core structures with another fused ring. This diagram shows biosynthesis of nocardicin A, a naturally occurring monobactam, via the pentapeptide formed by condensation of L-4-hydroxyphenylglycine (L-pHPG), L-arginine and L-serine. Other naturally occurring monobactams are also shown but the biosynthetic pathway is not yet fully characterized. Sulfazecin and other 3-aminomonobactamic acid derivatives are derived from serine or threonine, and tabtoxinine-beta-lactam is a phytotoxin. Aztreonam, a synthetic monobactam originally isolated as SQ 26,180 from Chromobacterium violaceum, is the first clinically used monobactam.

Reactions
  L-Aspartate => 4-Phospho-L-aspartate. ATP + L-Aspartate <=> ADP + 4-Phospho-L-aspartate (R00480, EC 2.7.2.4). Catalysed by aspartate kinase: RG1141_CH04530.
  Sulfate => Adenylyl sulfate. ATP + Sulfate <=> Diphosphate + Adenylyl sulfate (R00529, EC 2.7.7.4). Catalysed by sulfate adenylyltransferase subunit 1: RG1141_CH06640; sulfate adenylyltransferase subunit 2: RG1141_CH06650.
  Pyruvate + L-Aspartate 4-semialdehyde => (2S,4S)-4-Hydroxy-2,3,4,5-tetrahydrodipicolinate. L-Aspartate 4-semialdehyde + Pyruvate <=> (2S,4S)-4-Hydroxy-2,3,4,5-tetrahydrodipicolinate + H2O (R10147, EC 4.3.3.7). Catalysed by 4-hydroxy-tetrahydrodipicolinate synthase: RG1141_CH01010, RG1141_CH09350, RG1141_CH22650, RG1141_CH22950, RG1141_CH34630, RG1141_CH34650, RG1141_CH40560, RG1141_PA02530, RG1141_PA03190, RG1141_PA04340, RG1141_PA11930, RG1141_PA12190, RG1141_PA12850, RG1141_PA15040.
  (2S,4S)-4-Hydroxy-2,3,4,5-tetrahydrodipicolinate => 2,3,4,5-Tetrahydrodipicolinate. 2,3,4,5-Tetrahydrodipicolinate + NAD+ + H2O <=> (2S,4S)-4-Hydroxy-2,3,4,5-tetrahydrodipicolinate + NADH + H+ (R04198, EC 1.17.1.8). Catalysed by 4-hydroxy-tetrahydrodipicolinate reductase: RG1141_CH43030.
  (2S,4S)-4-Hydroxy-2,3,4,5-tetrahydrodipicolinate => 2,3,4,5-Tetrahydrodipicolinate. 2,3,4,5-Tetrahydrodipicolinate + NADP+ + H2O <=> (2S,4S)-4-Hydroxy-2,3,4,5-tetrahydrodipicolinate + NADPH + H+ (R04199, EC 1.17.1.8). Catalysed by 4-hydroxy-tetrahydrodipicolinate reductase: RG1141_CH43030.

Other genes on the map
  RG1141_CH39580: Aspartate-semialdehyde dehydrogenase [K00133; EC 1.2.1.11]

Compounds on the reference map, across all species
S-Adenosyl-L-methionine; Pyruvate; L-Aspartate; Sulfate; L-Arginine; L-Serine; L-Tyrosine; L-Threonine; Adenylyl sulfate; L-Aspartate 4-semialdehyde; Isonocardicin A; 3-(4-Hydroxyphenyl)pyruvate; Nocardicin E; Nocardicin A; 4-Phospho-L-aspartate; (S)-4-Hydroxymandelate; 4-Hydroxyphenylglyoxylate; 2,3,4,5-Tetrahydrodipicolinate; N-Acetyl-L-2-amino-6-oxopimelate; L-4-Hydroxyphenylglycine; SQ 26180; Nocardicin C; Isonocardicin C; Nocardicin G; (2S,4S)-4-Hydroxy-2,3,4,5-tetrahydrodipicolinate; C20911; C20912; C20913; C20914; C20915; C20916; Tabtoxin; Tabtoxinine-beta-lactam; Isotabtoxin; Tabtoxinine-delta-lactam; N1-Acetyl-tabtoxinine-beta-lactam; Sulfazecin; MM 42842; 3alpha-Hydroxy-3-aminoacylmonobactamic acid

Related pathways
  Alanine, aspartate and glutamate metabolism; Glycine, serine and threonine metabolism; Lysine biosynthesis; Phenylalanine, tyrosine and tryptophan biosynthesis
